L-threonine biosynthesis in Marinobacter flavimaris

Class: Amino-acid biosynthesis. Proteins placed by automatic annotation (unreviewed entries).

Sub-pathway: L-threonine from L-aspartate
Step 1 of 5: aspartate kinase (EC 2.7.2.4). Genes: DXI23_16185 (A0A3D8GZN9)
  L-aspartate + ATP = 4-phospho-L-aspartate + ADP [RHEA:23776]
Step 2 of 5: aspartate-semialdehyde dehydrogenase (EC 1.2.1.11). Genes: asd (DXI23_04060, A0A3D8H7X7)
  L-aspartate 4-semialdehyde + phosphate + NADP(+) = 4-phospho-L-aspartate + NADPH + H(+) [RHEA:24284]
Step 3 of 5: homoserine dehydrogenase (EC 1.1.1.3). Genes: DXI23_05080 (A0A3D8H4M4)
  L-homoserine + NAD(+) = L-aspartate 4-semialdehyde + NADH + H(+) [RHEA:15757]
Step 5 of 5: threonine synthase (EC 4.2.3.1). Genes: DXI23_05085 (A0A3D8H4N5)
  O-phospho-L-homoserine + H2O = L-threonine + phosphate [RHEA:10840]
